One subsystem of AGORA2 Melainabacterium MEL A1, a genome-scale metabolic model of Melainabacterium MEL A1, version 2.01: 5 reactions and 4 genes.
Reactions are grouped by the subsystem they have in other AGORA2 strains.

1. 4-Hydroxy-L-threonine synthase, EC 4.2.3.1
   H2O + O-Phospho-4-hydroxy-L-threonine => 4-Hydroxy-L-threonine + phosphate  (cytoplasm)
   Genes: 6666666.50238.peg.1025

2. Erythrose 4-phosphate dehydrogenase, EC 1.2.1.72
   D-Erythrose 4-phosphate + H2O + NAD+ <=> 4-Phospho-D-erythronate + 2 H+ + NADH  (cytoplasm)
   Genes: 6666666.50238.peg.458

3. pyridoxine 5-phosphate synthase, EC 2.6.99.2
   3-Amino-2-oxopropyl phosphate + 1-deoxy-D-xylulose 5-phosphate => 2 H2O + H+ + Pyridoxine 5-phosphate + phosphate  (cytoplasm)
   Genes: 6666666.50238.peg.1651

4. NAD-dependent threonine 4-phosphate dehydrogenase, EC 1.1.1.262
   NAD+ + O-Phospho-4-hydroxy-L-threonine <=> 2-Amino-3-oxo-4-phosphonooxybutyrate + H+ + NADH  (cytoplasm)
   Genes: 6666666.50238.peg.568

5. Pyridoxine biosynthesis glutamine amidotransferase, EC 2.4.2.-
   Glyceraldehyde 3-phosphate + L-glutamine + D-ribulose 5-phosphate(2-) => L-glutamate + 3 H2O + H+ + phosphate + Pyridoxal 5-phosphate  (cytoplasm)

Genes: 6666666.50238.peg.1025, 6666666.50238.peg.458, 6666666.50238.peg.1651, 6666666.50238.peg.568

Subsystem: Vitamin B6 metabolism